Organism: Lactuca sativa
Source: MapMan bin assignment (PLAZA 5.0)

Genes assigned to this bin (6):
Lsat_1_v5_gn_0_24320, Lsat_1_v5_gn_2_35961, Lsat_1_v5_gn_2_55341, Lsat_1_v5_gn_2_8681, Lsat_1_v5_gn_5_17941, Lsat_1_v5_gn_6_35080

MapMan bin: RNA biosynthesis > transcriptional regulation > transcription factor (E2F)
Identifier: 15.5.10
Parent bin: RNA biosynthesis > transcriptional regulation
